Organism: Rattus norvegicus (translated from human by orthology)
Evidence: text mining, prediction, high-throughput screens or automatic expansion of pathway diagrams; not curated as such by hand

Text-mined or predicted regulation:
- A6JJR8 acts on [this gene product] [NetworKIN; PMID 17570479]
- Gsk3b acts on [this gene product] [NetworKIN; PMID 17570479]
- Prkacb acts on [this gene product] [NetworKIN; PMID 17570479]
- Tbp induces transcription of [this gene product] [ExTRI; PMID 16330756, 7521915]
- A6JNM5 induces transcription of [this gene product] [ExTRI; PMID 17114178]
- Ssrp1 (FACT complex subunit SSRP1) induces transcription of [this gene product] [ExTRI; PMID 11709559]
- Transcription factors without a cited paper, each regulates transcription of [this gene product]: A0A8I5ZMQ8, Egr1, Ets1, Hnf4a, Spi1, Tfap2c [PAZAR, DoRothEA confidence D]; E2f4 [JASPAR, PAZAR, DoRothEA confidence C]; Snapc4 [ReMap, DoRothEA confidence D]
- Phosphorylation at Ser385 by Prkacb [KEA; PMID 17570479]
- Phosphorylation at Thr389 by Cdk2 [KEA; PMID 17570479]; Gsk3b [KEA; PMID 17570479]; A6JJR8 [KEA; PMID 17570479]

Target: Gtf2f1
Identifier: Q6AY96
Protein name: General transcription factor IIF subunit 1